# LTBP3
Organism: Canis lupus familiaris

Receptors in cell-cell communication lists:
- ITGB5: listed by ConnectomeDB2025; inferred from the human pair; PMID 12358597